# Oxidative phosphorylation - Paracoccus qomolangmaensis
KEGG pathway pqo00190
Organism: Paracoccus qomolangmaensis (Prokaryotes > Bacteria > Alphaproteobacteria > Paracoccus)
Projected from a reference pathway through KEGG orthologs, so not all of it need apply to this organism.
Only part of this genome's gene assignments is listed here.
Class: Metabolism > Energy metabolism

Reactions:
- Ubiquinone + NADH + H+ => Ubiquinol + NAD+. Ubiquinone + NADH + H+ + 4 H+ <=> Ubiquinol + NAD+ + 4 H+ (R11945, EC 7.1.1.2). Catalysed by NADH-quinone oxidoreductase subunit F: nuoF (PXD02_10550); NADH-quinone oxidoreductase subunit H: nuoH (PXD02_10530); NADH-quinone oxidoreductase subunit I: nuoI (PXD02_10520); NADH-quinone oxidoreductase subunit K: nuoK (PXD02_10505); NADH-quinone oxidoreductase subunit L: nuoL (PXD02_10500).

Other genes on the map:
- ccoO (PXD02_16190): cytochrome c oxidase cbb3-type subunit II [K00405]
- petB (PXD02_01065): ubiquinol-cytochrome c reductase cytochrome b subunit [K00412]
- atpA (PXD02_11430): F-type H+/Na+-transporting ATPase subunit alpha [K02111; EC 7.1.2.2, 7.2.2.1]
- atpD (PXD02_11415): F-type H+/Na+-transporting ATPase subunit beta [K02112; EC 7.1.2.2, 7.2.2.1]
- cyoE (PXD02_13040): heme o synthase [K02257; EC 2.5.1.141]
- ctaD (PXD02_12460): cytochrome c oxidase subunit I [K02274; EC 7.1.1.9]
- cyoB (PXD02_14215): cytochrome o ubiquinol oxidase subunit I [K02298; EC 7.1.1.3]
- ppk2 (PXD02_04650): polyphosphate kinase [K22468; EC 2.7.4.34]

Modules complete in this genome:
- Cytochrome c oxidase, cbb3-type (M00156)
- NADH:quinone oxidoreductase, prokaryotes (M00144)
- Cytochrome bc1 complex respiratory unit (M00151)
- Cytochrome c oxidase, prokaryotes (M00155)
- F-type ATPase, prokaryotes and chloroplasts (M00157)
